Organism: Photobacterium frigidiphilum. Proteins placed by automatic annotation (unreviewed entries).

Sub-pathway: 5-aminolevulinate from L-glutamyl-tRNA(Glu)
Step 1 of 2: glutamyl-tRNA reductase (EC 1.2.1.70). Genes: hemA (C9J12_27850, A0A2T3J6H9)
  (S)-4-amino-5-oxopentanoate + tRNA(Glu) + NADP(+) = L-glutamyl-tRNA(Glu) + NADPH + H(+) [RHEA:12344]
Step 2 of 2: glutamate-1-semialdehyde 2,1-aminomutase (EC 5.4.3.8). Genes: hemL (C9J12_19890, A0A2T3JBA5)
  (S)-4-amino-5-oxopentanoate = 5-aminolevulinate [RHEA:14265]

Sub-pathway: coproporphyrinogen-III from 5-aminolevulinate
Step 1 of 4: porphobilinogen synthase (EC 4.2.1.24). Genes: C9J12_06360 (A0A2T3JL41)
  2 5-aminolevulinate = porphobilinogen + 2 H2O + H(+) [RHEA:24064]
Step 2 of 4: hydroxymethylbilane synthase (EC 2.5.1.61). Genes: hemC (C9J12_18405, A0A2T3JCD9)
  4 porphobilinogen + H2O = hydroxymethylbilane + 4 NH4(+) [RHEA:13185]
Step 3 of 4: uroporphyrinogen-III synthase (EC 4.2.1.75). Genes: C9J12_18400 (A0A2T3JC74)
  hydroxymethylbilane = uroporphyrinogen III + H2O [RHEA:18965]
Step 4 of 4: uroporphyrinogen decarboxylase (EC 4.1.1.37). Genes: hemE (C9J12_21960, A0A2T3J9M6)
  uroporphyrinogen III + 4 H(+) = coproporphyrinogen III + 4 CO2 [RHEA:19865]

Sub-pathway: protoporphyrinogen-IX from coproporphyrinogen-III (AdoMet route)
Step 1 of 1: coproporphyrinogen dehydrogenase (EC 1.3.98.3). Genes: hemN (C9J12_18550, A0A2T3JCA5)
  coproporphyrinogen III + 2 S-adenosyl-L-methionine = protoporphyrinogen IX + 2 5'-deoxyadenosine + 2 L-methionine + 2 CO2 [RHEA:15425]

Sub-pathway: protoporphyrinogen-IX from coproporphyrinogen-III (O2 route)
Step 1 of 1: coproporphyrinogen oxidase (EC 1.3.3.3). Genes: hemF (C9J12_16165, A0A2T3JEC2)
  coproporphyrinogen III + O2 + 2 H(+) = protoporphyrinogen IX + 2 CO2 + 2 H2O [RHEA:18257]

Sub-pathway: protoporphyrin-IX from protoporphyrinogen-IX
Step 1 of 1: protoporphyrinogen IX dehydrogenase (quinone) (EC 1.3.5.3). Genes: hemG (C9J12_15590, A0A2T3JE32)
  protoporphyrinogen IX + 3 a ubiquinone = protoporphyrin IX + 3 a ubiquinol [RHEA:63936]
  protoporphyrinogen IX + 3 a quinone = protoporphyrin IX + 3 a quinol [RHEA:65032]
  protoporphyrinogen IX + 3 a menaquinone = protoporphyrin IX + 3 a menaquinol [RHEA:27409]

Pathway: protoporphyrin-IX biosynthesis (porphyrin-containing compound metabolism) in Photobacterium frigidiphilum.
